Protein homeostasis > ubiquitin-proteasome system > ubiquitin-fold protein deconjugation > RUB deconjugation > deneddylase activities > deneddylase (DEN1)
Trochodendron aralioides, MapMan bin assignment (PLAZA 5.0)

Identifier: 19.2.3.3.2.3
Parent bin: Protein homeostasis > ubiquitin-proteasome system > ubiquitin-fold protein deconjugation > RUB deconjugation > deneddylase activities

Genes assigned to this bin (5):
- TAR371G1244
- TAR623G1453
- TAR376G0174
- TAR371G1167
- TAR629G2862
